A KEGG organism pathway
Organism: Hoeflea sp. IMCC20628 (Prokaryotes > Bacteria > Alphaproteobacteria > Hoeflea)
Derived from the reference map by orthology, which does not show that the pathway is active here.

Genes
- IMCC20628_00001: 16S ribosomal RNA [K01977]
- IMCC20628_00147: 16S ribosomal RNA [K01977]
- IMCC20628_00004: 23S ribosomal RNA [K01980]
- IMCC20628_00150: 23S ribosomal RNA [K01980]
- IMCC20628_00006: 5S ribosomal RNA [K01985]
- IMCC20628_00152: 5S ribosomal RNA [K01985]
- IMCC20628_04019: ribosomal protein S1 [K02945]
- IMCC20628_02134: ribosomal protein S2 [K02967]
- IMCC20628_02221: ribosomal protein S3, bacterial type [K02982]
- IMCC20628_01589: ribosomal protein S4, bacterial/organelle type [K02986]
- IMCC20628_02210: ribosomal protein S5, bacterial/organelle type [K02988]
- IMCC20628_02476: ribosomal protein S6 [K02990]
- IMCC20628_02231: ribosomal protein S7, bacterial/organelle [K02992]
- IMCC20628_02213: ribosomal protein S8 [K02994]
- IMCC20628_02344: ribosomal protein S9 [K02996]
- IMCC20628_02228: ribosomal protein S10, bacterial/organelle [K02946]
- IMCC20628_02204: 30S ribosomal protein S11 [K02948]
- IMCC20628_02232: ribosomal protein S12, bacterial/organelle [K02950]
- IMCC20628_02205: 30S ribosomal protein S13 [K02952]
- IMCC20628_02214: ribosomal protein S14 [K02954]
- IMCC20628_03900: ribosomal protein S15 [K02956]
- IMCC20628_04365: ribosomal protein S16 [K02959]
- IMCC20628_02218: 30S ribosomal protein S17 [K02961]
- IMCC20628_02477: SSU ribosomal protein S18P [K02963]
- IMCC20628_02223: ribosomal protein S19, bacterial/organelle [K02965]
- IMCC20628_03880: ribosomal protein S20 [K02968]
- IMCC20628_00334: ribosomal protein S21 [K02970]
- IMCC20628_02240: LSU ribosomal protein L1P [K02863]
- IMCC20628_02224: ribosomal protein L2, bacterial/organellar [K02886]
- IMCC20628_02227: 50S ribosomal protein L3, bacterial [K02906]
- IMCC20628_02226: 50S ribosomal protein L4, bacterial/organelle [K02926]
- IMCC20628_02215: ribosomal protein L5 [K02931]
- IMCC20628_02212: ribosomal protein L6, bacterial type [K02933]
- IMCC20628_02479: LSU ribosomal protein L9P [K02939]
- IMCC20628_02239: LSU ribosomal protein L10P [K02864]
- IMCC20628_02241: LSU ribosomal protein L11P [K02867]
- IMCC20628_02238: ribosomal protein L7/L12 [K02935]
- IMCC20628_02343: ribosomal protein L13, bacterial type [K02871]
- IMCC20628_02217: ribosomal protein L14, bacterial/organelle [K02874]
- IMCC20628_02208: ribosomal protein L15, bacterial/organelle [K02876]
- IMCC20628_02220: ribosomal protein L16, bacterial/organelle [K02878]
- IMCC20628_02202: ribosomal protein L17 [K02879]
- IMCC20628_02211: ribosomal protein L18, bacterial type [K02881]
- IMCC20628_04369: ribosomal protein L19 [K02884]
- IMCC20628_03948: ribosomal protein L20 [K02887]
- IMCC20628_04445: ribosomal protein L21 [K02888]
- IMCC20628_02222: LSU ribosomal protein L22P [K02890]
- IMCC20628_02225: ribosomal protein L23 [K02892]
- IMCC20628_02216: ribosomal protein L24, bacterial/organelle [K02895]
- IMCC20628_00695: ribosomal protein L25, Ctc-form [K02897]
- IMCC20628_04444: ribosomal protein L27 [K02899]
- IMCC20628_04550: LSU ribosomal protein L28P [K02902]
- IMCC20628_02219: ribosomal protein L29 [K02904]
- IMCC20628_02209: ribosomal protein L30, bacterial/organelle [K02907]
- IMCC20628_00406: ribosomal protein L31 [K02909]
- IMCC20628_04462: ribosomal protein L32 [K02911]
- IMCC20628_02317: ribosomal protein L33 [K02913]
- IMCC20628_03949: ribosomal protein L35 [K02916]
- IMCC20628_00389: ribosomal protein L36, bacterial type [K02919]

This pathway is Ribosome - Hoeflea sp. IMCC20628.
KEGG pathway hoe03010
Class: Genetic Information Processing > Translation
